293424.21 (emmamglass/bacterialvaginosis_interactions): Primary bile acid biosynthesis
Organism: uncultured Gardnerella sp.
4 reactions and 4 genes.
The model file names no subsystems; reactions are grouped by the subsystem or pathway that their identifiers have in BiGG, VMH, KEGG or MetaCyc, so a group may be only a fragment of its pathway.
Identifiers like btp:D805_0402 are KEGG genes, often of other species, which seem to stand in for this genome's matching genes.

- Glycochenodeoxycholate + H2O <-> Glycine + Chenodiol in the cytosol. Glycochenodeoxycholate amidohydrolase (EC 3.5.1.24), encoded by btp:D805_0402 or lsj:LSJ_0788 or cbb:CLD_2374 or cbf:CLI_2250.
- Glycocholate + H2O <-> Cholate + Glycine in the cytosol. Glycocholate amidohydrolase (EC 3.5.1.24), encoded by btp:D805_0402 or lsj:LSJ_0788 or cbb:CLD_2374 or cbf:CLI_2250.
- Taurocholate + H2O <-> Taurine + Cholate in the cytosol. Taurocholate amidohydrolase (EC 3.5.1.24), encoded by btp:D805_0402 or lsj:LSJ_0788 or cbb:CLD_2374 or cbf:CLI_2250.
- Taurochenodeoxycholate + H2O <-> Taurine + Chenodiol in the cytosol. chenodeoxycholoyltaurine amidohydrolase (EC 3.5.1.24, 3.5.1.74), encoded by btp:D805_0402 or lsj:LSJ_0788 or cbb:CLD_2374 or cbf:CLI_2250.

Genes: btp:D805_0402, lsj:LSJ_0788, cbb:CLD_2374, cbf:CLI_2250